MapMan bin: Chromatin organisation > post-translational histone modification > histone acetylation > NuA4 histone acetyltransferase complex > assembly platform
Species: Solanum lycopersicum
Database: MapMan bin assignment (MapMan store resource 539)
Identifier: 12.3.2.1.2
Parent bin: Chromatin organisation > post-translational histone modification > histone acetylation > NuA4 histone acetyltransferase complex
Child terms with annotated genes: Chromatin organisation > post-translational histone modification > histone acetylation > NuA4 histone acetyltransferase complex > assembly platform > platform component EAF1 (2); Chromatin organisation > post-translational histone modification > histone acetylation > NuA4 histone acetyltransferase complex > assembly platform > assembly platform component TRA1 (1)

Chromatin organisation > post-translational histone modification > histone acetylation > NuA4 histone acetyltransferase complex > assembly platform > platform component EAF1 (2):
Solyc06g083420, Solyc09g060080

Chromatin organisation > post-translational histone modification > histone acetylation > NuA4 histone acetyltransferase complex > assembly platform > assembly platform component TRA1 (1):
LOC101258912
